Hopanoid biosynthesis in Caballeronia glebae

Class: Secondary metabolite biosynthesis. Proteins placed by automatic annotation (unreviewed entries).

Other members. Genes: AWB82_02133 (A0A158AD69)
